D-alanine biosynthesis in Skermanella stibiiresistens SB22

Class: Amino-acid biosynthesis. Proteins placed by automatic annotation (unreviewed entries).

Sub-pathway: D-alanine from L-alanine
Step 1 of 1: alanine racemase (EC 5.1.1.1). Genes: N825_19040 (W9HDQ9)
  L-alanine = D-alanine [RHEA:20249]
